Carbohydrate-active enzymes of one genome, by CAZy family (locus or protein name [GenBank protein]).
Glycoside Hydrolases (GH) in 12 proteins; GlycosylTransferases (GT) in 32 proteins; Carbohydrate Esterases (CE) in 5 proteins; Carbohydrate-Binding Modules (CBM) in 2 proteins

GH3 (1): GCM10023233_07550 [BFF05786.1]
GH15 (1): GCM10023233_33740 (OtsB) [BFF08405.1]
GH65 (1): GCM10023233_14340 [BFF06465.1]
GH77 (1): GCM10023233_14870 (MalQ) (fragment) [BFF06518.1]
GH79 (1): GCM10023233_01550 [BFF05186.1]
GH184 (2): GCM10023233_34710 [BFF08502.1]; GCM10023233_34730 [BFF08504.1]
GHnc (4): GCM10023233_06800 [BFF05711.1]; GCM10023233_05010 [BFF05532.1]; GCM10023233_06530 [BFF05684.1]; GCM10023233_22350 [BFF07266.1]
GT1 (1): GCM10023233_13910 [BFF06422.1]
GT2 (7): GCM10023233_01040 [BFF05135.1]; GCM10023233_06410 [BFF05672.1]; GCM10023233_06280 [BFF05659.1]; GCM10023233_06360 [BFF05667.1]; GCM10023233_01520 [BFF05183.1]; GCM10023233_13260 [BFF06357.1]; GCM10023233_01830 [BFF05214.1]
GT4 (9): GCM10023233_09000 [BFF05931.1]; GCM10023233_06270 [BFF05658.1]; GCM10023233_01460 [BFF05177.1]; GCM10023233_06230 [BFF05654.1]; GCM10023233_03450 (MshA) [BFF05376.1]; GCM10023233_14750 [BFF06506.1]; GCM10023233_14370 [BFF06468.1]; GCM10023233_12880 [BFF06319.1]; GCM10023233_07070 [BFF05738.1]
GT8 (1): GCM10023233_06420 [BFF05673.1]
GT20 (1): GCM10023233_03780 [BFF05409.1]
GT28 (1): GCM10023233_09690 (MurG) [BFF06000.1]
GT39 (1): GCM10023233_06450 [BFF05676.1]
GT51 (3): GCM10023233_33300 [BFF08361.1]; GCM10023233_26320 [BFF07663.1]; GCM10023233_29860 [BFF08017.1]
GT119 (2): GCM10023233_32590 [BFF08290.1]; GCM10023233_09680 (FtsW) [BFF05999.1]
GTnc (6): GCM10023233_09010 [BFF05932.1]; GCM10023233_29570 [BFF07988.1]; GCM10023233_17980 [BFF06829.1]; GCM10023233_06260 [BFF05657.1]; GCM10023233_01420 [BFF05173.1]; GCM10023233_01450 [BFF05176.1]
CE4 (2): GCM10023233_13330 [BFF06364.1]; GCM10023233_26640 [BFF07695.1]
CE9 (1): GCM10023233_03930 [BFF05424.1]
CE14 (2): GCM10023233_16270 [BFF06658.1]; GCM10023233_17550 (McA) [BFF06786.1]
CBM50 (1): GCM10023233_17730 [BFF06804.1]
CBM50+CBM50+GH23 (1): GCM10023233_09500 [BFF05981.1]

Name of this entry: Brevibacterium otitidis JCM 11683.